One subsystem of Roseitalea-porphyridii (paromita98/RECONSTRUCTION-OF-GENOME-SCALE-METABOLIC-MODEL), a genome-scale metabolic model of Roseitalea porphyridii: 5 reactions and 6 genes.

reaction | equation | compartment | EC | gene rule | PMID
acetyl-CoA:phosphate acetyltransferase | Phosphate + Acetyl-CoA <=> CoA + Acetylphosphate | cytosol | 2.3.1.8 | - | -
ATP:acetate phosphotransferase | ATP + Acetate <=> ADP + Acetylphosphate | cytosol | 2.7.2.15, 2.7.2.1 | NZ_CP036532_1_2401420_2402550 | -
Acetyl-CoA:acetyl-CoA C-acetyltransferase | 2 Acetyl-CoA <=> CoA + Acetoacetyl-CoA | cytosol | 2.3.1.9 | NZ_CP036532_1_2287126_2288313 or NZ_CP036532_1_377404_378609 or NZ_CP036532_1_97785_96613 | -
Butyryl-CoA dehydrogenase (Etf complex) | 2 NADH + Crotonyl-CoA + 2 Oxidizedferredoxin => 2 NAD + Butyryl-CoA + 2 Reducedferredoxin | cytosol | 1.3.1.109 | NZ_CP036532_1_2099813_2098671 or NZ_CP036532_1_902110_903243 | -
butanoyl-CoA:acetyl-CoA C-butanoyltransferase | Acetyl-CoA + Butyryl-CoA <=> CoA + 3-Oxohexanoyl-CoA | cytosol | 2.3.1.9, 2.3.1.16 | - | -

Genes: NZ_CP036532_1_2287126_2288313, NZ_CP036532_1_377404_378609, NZ_CP036532_1_97785_96613, NZ_CP036532_1_2401420_2402550, NZ_CP036532_1_2099813_2098671, NZ_CP036532_1_902110_903243

Subsystem: L-lysine fermentation to acetate and butanoate